L-valine biosynthesis in Helicobacter japonicus

Class: Amino-acid biosynthesis. Proteins placed by automatic annotation (unreviewed entries).

Sub-pathway: L-valine from pyruvate
Step 1 of 4: acetolactate synthase (EC 2.2.1.6). Genes: LS65_000965 (A0A4U8TRM5), ilvN (LS65_000960, A0A4U8TRN0)
  2 pyruvate + H(+) = (2S)-2-acetolactate + CO2 [RHEA:25249]
Step 2 of 4: ketol-acid reductoisomerase (NADP(+)) (EC 1.1.1.86); ketol-acid reductoisomerase [NAD(P)(+)] (EC 1.1.1.383). Genes: ilvC (LS65_002515, A0A4U8TRL0)
  (2R)-2,3-dihydroxy-3-methylbutanoate + NADP(+) = (2S)-2-acetolactate + NADPH + H(+) [RHEA:22068]
  (2R,3R)-2,3-dihydroxy-3-methylpentanoate + NADP(+) = (S)-2-ethyl-2-hydroxy-3-oxobutanoate + NADPH + H(+) [RHEA:13493]
Step 3 of 4: dihydroxy-acid dehydratase (EC 4.2.1.9). Genes: ilvD (LS65_000810, A0A4V6I4B5)
  (2R,3R)-2,3-dihydroxy-3-methylpentanoate = (S)-3-methyl-2-oxopentanoate + H2O [RHEA:27694]
  (2R)-2,3-dihydroxy-3-methylbutanoate = 3-methyl-2-oxobutanoate + H2O [RHEA:24809]
Step 4 of 4: branched-chain-amino-acid transaminase (EC 2.6.1.42). Genes: ilvE (LS65_000035, A0A4U8TT21)
  L-isoleucine + 2-oxoglutarate = (S)-3-methyl-2-oxopentanoate + L-glutamate [RHEA:24801]
  L-leucine + 2-oxoglutarate = 4-methyl-2-oxopentanoate + L-glutamate [RHEA:18321]
  L-valine + 2-oxoglutarate = 3-methyl-2-oxobutanoate + L-glutamate [RHEA:24813]
